Transport, Inner Membrane in Ferrimonas balearica DSM 9799 (part 2 of 2)
Subsystem of EMBL GEMs Ferrimonas balearica DSM 9799, a genome-scale metabolic model of Ferrimonas balearica DSM 9799. It holds 172 reactions and 68 genes.
The model file names no subsystems; reactions are grouped by the subsystem or pathway that their identifiers have in BiGG, VMH, KEGG or MetaCyc, so a group may be only a fragment of its pathway.

99. Malate transport via proton symport (2 H) (periplasm) (MALt2_2pp)
   2 H+ [periplasm] + L-Malate [periplasm] → 2 H+ [cytosol] + L-Malate [cytosol]
   Genes: FBAL_RS03505 [WP_013344197_1]

100. Malate transport via proton symport (3 H) (periplasm) (MALt2_3pp)
   3 H+ [periplasm] + L-Malate [periplasm] → 3 H+ [cytosol] + L-Malate [cytosol]
   Genes: FBAL_RS02145 [WP_013343930_1] or FBAL_RS15385 [WP_013346504_1]

101. Methanol reversible transport via diffusion (periplasm) (MEOHtrpp)
   Methanol [periplasm] ⇌ Methanol [cytosol]
   Genes: none (spontaneous)

102. L-methionine transport via ABC system (periplasm) (METabcpp)
   ATP [cytosol] + H2O [cytosol] + L-Methionine [periplasm] → ADP [cytosol] + H+ [cytosol] + L-Methionine [cytosol] + Phosphate [cytosol]
   Genes: (metN [WP_013345897_1] and FBAL_RS12215 [WP_013345898_1]) or (metN [WP_013345897_1] and FBAL_RS12215 [WP_013345898_1] and metQ [WP_013345899_1])

103. Nitrogen exchange, diffusion (periplasm) (N2trpp)
   Nitrogen [periplasm] ⇌ Nitrogen [cytosol]

104. Nicotinic acid uptake (periplasm) (NACtpp)
   Nicotinate [periplasm] → Nicotinate [cytosol]

105. NMN permease (periplasm) (NMNPtpp)
   NMN [periplasm] → NMN [cytosol]
   Genes: pnuC [WP_013345108_1]

106. Oxaloacetate transport via proton symport 2 H  periplasm (OAAt2_2pp)
   2 H+ [periplasm] + Oxaloacetate [periplasm] → 2 H+ [cytosol] + Oxaloacetate [cytosol]
   Genes: FBAL_RS03505 [WP_013344197_1]

107. Orotate transport via proton symport (2 H) (periplasm) (OROTt2_2pp)
   2 H+ [periplasm] + Orotate [periplasm] → 2 H+ [cytosol] + Orotate [cytosol]
   Genes: FBAL_RS03505 [WP_013344197_1]

108. Phosphatidate transport via ABC system (n-C12:0, periplasm) (PA120abcpp)
   ATP [cytosol] + H2O [cytosol] + 1,2-didodecanoyl-sn-glycerol 3-phosphate [cytosol] → ADP [cytosol] + H+ [cytosol] + Phosphate [cytosol] + 1,2-didodecanoyl-sn-glycerol 3-phosphate [periplasm]
   Genes: FBAL_RS11095 [WP_013345698_1] or msbA [WP_013346010_1]

109. Phosphatidate transport via ABC system (n-C14:0, periplasm) (PA140abcpp)
   ATP [cytosol] + H2O [cytosol] + 1,2-ditetradecanoyl-sn-glycerol 3-phosphate [cytosol] → ADP [cytosol] + H+ [cytosol] + Phosphate [cytosol] + 1,2-ditetradecanoyl-sn-glycerol 3-phosphate [periplasm]
   Genes: FBAL_RS11095 [WP_013345698_1] or msbA [WP_013346010_1]

110. Phosphatidate transport via ABC system (n-C14:1, periplasm) (PA141abcpp)
   ATP [cytosol] + H2O [cytosol] + 1,2-ditetradec-7-enoyl-sn-glycerol 3-phosphate [cytosol] → ADP [cytosol] + H+ [cytosol] + Phosphate [cytosol] + 1,2-ditetradec-7-enoyl-sn-glycerol 3-phosphate [periplasm]
   Genes: FBAL_RS11095 [WP_013345698_1] or msbA [WP_013346010_1]

111. Phosphatidate transport via ABC system (n-C16:0, periplasm) (PA160abcpp)
   ATP [cytosol] + H2O [cytosol] + 1,2-dihexadecanoyl-sn-glycerol 3-phosphate [cytosol] → ADP [cytosol] + H+ [cytosol] + Phosphate [cytosol] + 1,2-dihexadecanoyl-sn-glycerol 3-phosphate [periplasm]
   Genes: FBAL_RS11095 [WP_013345698_1] or msbA [WP_013346010_1]

112. Phosphatidate transport via ABC system (n-C16:1, periplasm) (PA161abcpp)
   ATP [cytosol] + H2O [cytosol] + 1,2-dihexadec-9-enoyl-sn-glycerol 3-phosphate [cytosol] → ADP [cytosol] + H+ [cytosol] + Phosphate [cytosol] + 1,2-dihexadec-9-enoyl-sn-glycerol 3-phosphate [periplasm]
   Genes: FBAL_RS11095 [WP_013345698_1] or msbA [WP_013346010_1]

113. Phosphatidate transport via ABC system (n-C18:0, periplasm) (PA180abcpp)
   ATP [cytosol] + H2O [cytosol] + 1,2-dioctadecanoyl-sn-glycerol 3-phosphate [cytosol] → ADP [cytosol] + H+ [cytosol] + Phosphate [cytosol] + 1,2-dioctadecanoyl-sn-glycerol 3-phosphate [periplasm]
   Genes: FBAL_RS11095 [WP_013345698_1] or msbA [WP_013346010_1]

114. Phosphatidate transport via ABC system (n-C18:1, periplasm) (PA181abcpp)
   ATP [cytosol] + H2O [cytosol] + 1,2-dioctadec-11-enoyl-sn-glycerol 3-phosphate [cytosol] → ADP [cytosol] + H+ [cytosol] + Phosphate [cytosol] + 1,2-dioctadec-11-enoyl-sn-glycerol 3-phosphate [periplasm]
   Genes: FBAL_RS11095 [WP_013345698_1] or msbA [WP_013346010_1]

115. Phenylacetic acid transport via sodium symport MSF (PACt3)
   Sodium [periplasm] + Phenylacetic acid [periplasm] ⇌ Sodium [cytosol] + Phenylacetic acid [cytosol]

116. Phosphatidylethanolamine transport via ABC system (n-C12:0, periplasm) (PE120abcpp)
   ATP [cytosol] + H2O [cytosol] + Phosphatidylethanolamine (didodecanoyl, n-C12:0) [cytosol] → ADP [cytosol] + H+ [cytosol] + Phosphate [cytosol] + Phosphatidylethanolamine (didodecanoyl, n-C12:0) [periplasm]
   Genes: FBAL_RS10490 [WP_013345571_1] or FBAL_RS11095 [WP_013345698_1] or msbA [WP_013346010_1]

117. Phosphatidylethanolamine transport via ABC system (n-C14:0, periplasm) (PE140abcpp)
   ATP [cytosol] + H2O [cytosol] + Phosphatidylethanolamine (ditetradecanoyl, n-C14:0) [cytosol] → ADP [cytosol] + H+ [cytosol] + Phosphate [cytosol] + Phosphatidylethanolamine (ditetradecanoyl, n-C14:0) [periplasm]
   Genes: FBAL_RS11095 [WP_013345698_1] or msbA [WP_013346010_1]

118. Phosphatidylethanolamine transport via ABC system (n-C14:1, periplasm) (PE141abcpp)
   ATP [cytosol] + H2O [cytosol] + Phosphatidylethanolamine (ditetradec-7-enoyl, n-C14:1) [cytosol] → ADP [cytosol] + H+ [cytosol] + Phosphate [cytosol] + Phosphatidylethanolamine (ditetradec-7-enoyl, n-C14:1) [periplasm]
   Genes: FBAL_RS11095 [WP_013345698_1] or msbA [WP_013346010_1]

119. Phosphatidylethanolamine transport via ABC system (n-C16:0, periplasm) (PE160abcpp)
   ATP [cytosol] + H2O [cytosol] + Phosphatidylethanolamine (dihexadecanoyl, n-C16:0) [cytosol] → ADP [cytosol] + H+ [cytosol] + Phosphate [cytosol] + Phosphatidylethanolamine (dihexadecanoyl, n-C16:0) [periplasm]
   Genes: FBAL_RS10490 [WP_013345571_1] or FBAL_RS11095 [WP_013345698_1] or msbA [WP_013346010_1]

120. Phosphatidylethanolamine transport via ABC system (n-C16:1, periplasm) (PE161abcpp)
   ATP [cytosol] + H2O [cytosol] + Phosphatidylethanolamine (dihexadec-9enoyl, n-C16:1) [cytosol] → ADP [cytosol] + H+ [cytosol] + Phosphate [cytosol] + Phosphatidylethanolamine (dihexadec-9enoyl, n-C16:1) [periplasm]
   Genes: FBAL_RS10490 [WP_013345571_1] or FBAL_RS11095 [WP_013345698_1] or msbA [WP_013346010_1]

121. Phosphatidylethanolamine transport via ABC system (n-C18:0, periplasm) (PE180abcpp)
   ATP [cytosol] + H2O [cytosol] + Phosphatidylethanolamine (dioctadecanoyl, n-C18:0) [cytosol] → ADP [cytosol] + H+ [cytosol] + Phosphate [cytosol] + Phosphatidylethanolamine (dioctadecanoyl, n-C18:0) [periplasm]
   Genes: FBAL_RS10490 [WP_013345571_1] or FBAL_RS11095 [WP_013345698_1] or msbA [WP_013346010_1]

122. Phosphatidylethanolamine transport via ABC system (n-C18:1, periplasm) (PE181abcpp)
   ATP [cytosol] + H2O [cytosol] + Phosphatidylethanolamine (dioctadec-11-enoyl, n-C18:1) [cytosol] → ADP [cytosol] + H+ [cytosol] + Phosphate [cytosol] + Phosphatidylethanolamine (dioctadec-11-enoyl, n-C18:1) [periplasm]
   Genes: FBAL_RS10490 [WP_013345571_1] or FBAL_RS11095 [WP_013345698_1] or msbA [WP_013346010_1]

123. Phosphatidylglycerol transport via ABC system (n-C12:0, periplasm) (PG120abcpp)
   ATP [cytosol] + H2O [cytosol] + Phosphatidylglycerol (didodecanoyl, n-C12:0) [cytosol] → ADP [cytosol] + H+ [cytosol] + Phosphate [cytosol] + Phosphatidylglycerol (didodecanoyl, n-C12:0) [periplasm]
   Genes: FBAL_RS11095 [WP_013345698_1] or msbA [WP_013346010_1]

124. Phosphatidylglycerol transport via ABC system (n-C14:0, periplasm) (PG140abcpp)
   ATP [cytosol] + H2O [cytosol] + Phosphatidylglycerol (ditetradecanoyl, n-C14:0) [cytosol] → ADP [cytosol] + H+ [cytosol] + Phosphate [cytosol] + Phosphatidylglycerol (ditetradecanoyl, n-C14:0) [periplasm]
   Genes: FBAL_RS11095 [WP_013345698_1] or msbA [WP_013346010_1]

125. Phosphatidylglycerol transport via ABC system (n-C14:1, periplasm) (PG141abcpp)
   ATP [cytosol] + H2O [cytosol] + Phosphatidylglycerol (ditetradec-7-enoyl, n-C14:1) [cytosol] → ADP [cytosol] + H+ [cytosol] + Phosphate [cytosol] + Phosphatidylglycerol (ditetradec-7-enoyl, n-C14:1) [periplasm]
   Genes: FBAL_RS11095 [WP_013345698_1] or msbA [WP_013346010_1]

126. Phosphatidylglycerol transport via ABC system (n-C16:0, periplasm) (PG160abcpp)
   ATP [cytosol] + H2O [cytosol] + Phosphatidylglycerol (dihexadecanoyl, n-C16:0) [cytosol] → ADP [cytosol] + H+ [cytosol] + Phosphate [cytosol] + Phosphatidylglycerol (dihexadecanoyl, n-C16:0) [periplasm]
   Genes: FBAL_RS11095 [WP_013345698_1] or msbA [WP_013346010_1]

127. Phosphatidylglycerol transport via ABC system (n-C16:1, periplasm) (PG161abcpp)
   ATP [cytosol] + H2O [cytosol] + Phosphatidylglycerol (dihexadec-9-enoyl, n-C16:1) [cytosol] → ADP [cytosol] + H+ [cytosol] + Phosphate [cytosol] + Phosphatidylglycerol (dihexadec-9-enoyl, n-C16:1) [periplasm]
   Genes: FBAL_RS11095 [WP_013345698_1] or msbA [WP_013346010_1]

128. Phosphatidylglycerol transport via ABC system (n-C18:0, periplasm) (PG180abcpp)
   ATP [cytosol] + H2O [cytosol] + Phosphatidylglycerol (dioctadecanoyl, n-C18:0) [cytosol] → ADP [cytosol] + H+ [cytosol] + Phosphate [cytosol] + Phosphatidylglycerol (dioctadecanoyl, n-C18:0) [periplasm]
   Genes: FBAL_RS11095 [WP_013345698_1] or msbA [WP_013346010_1]

129. Phosphatidylglycerol transport via ABC system (n-C18:1, periplasm) (PG181abcpp)
   ATP [cytosol] + H2O [cytosol] + Phosphatidylglycerol (dioctadec-11-enoyl, n-C18:1) [cytosol] → ADP [cytosol] + H+ [cytosol] + Phosphate [cytosol] + Phosphatidylglycerol (dioctadec-11-enoyl, n-C18:1) [periplasm]
   Genes: FBAL_RS11095 [WP_013345698_1] or msbA [WP_013346010_1]

130. Phosphatidylglycerophosphate transport via ABC system (n-C12:0, periplasm) (PGP120abcpp)
   ATP [cytosol] + H2O [cytosol] + Phosphatidylglycerophosphate (didodecanoyl, n-C12:0) [cytosol] → ADP [cytosol] + H+ [cytosol] + Phosphate [cytosol] + Phosphatidylglycerophosphate (didodecanoyl, n-C12:0) [periplasm]
   Genes: FBAL_RS10490 [WP_013345571_1] or FBAL_RS11095 [WP_013345698_1] or msbA [WP_013346010_1]

131. Phosphatidylglycerophosphate transport via ABC system (n-C14:0, periplasm) (PGP140abcpp)
   ATP [cytosol] + H2O [cytosol] + Phosphatidylglycerophosphate (ditetradecanoyl, n-C14:0) [cytosol] → ADP [cytosol] + H+ [cytosol] + Phosphate [cytosol] + Phosphatidylglycerophosphate (ditetradecanoyl, n-C14:0) [periplasm]
   Genes: FBAL_RS11095 [WP_013345698_1] or msbA [WP_013346010_1]

132. Phosphatidylglycerophosphate transport via ABC system (n-C14:1, periplasm) (PGP141abcpp)
   ATP [cytosol] + H2O [cytosol] + Phosphatidylglycerophosphate (ditetradec-7-enoyl, n-C14:1) [cytosol] → ADP [cytosol] + H+ [cytosol] + Phosphate [cytosol] + Phosphatidylglycerophosphate (ditetradec-7-enoyl, n-C14:1) [periplasm]
   Genes: FBAL_RS11095 [WP_013345698_1] or msbA [WP_013346010_1]

133. Phosphatidylglycerophosphate transport via ABC system (n-C16:0, periplasm) (PGP160abcpp)
   ATP [cytosol] + H2O [cytosol] + Phosphatidylglycerophosphate (dihexadecanoyl, n-C16:0) [cytosol] → ADP [cytosol] + H+ [cytosol] + Phosphate [cytosol] + Phosphatidylglycerophosphate (dihexadecanoyl, n-C16:0) [periplasm]
   Genes: FBAL_RS10490 [WP_013345571_1] or FBAL_RS11095 [WP_013345698_1] or msbA [WP_013346010_1]

134. Phosphatidylglycerophosphate transport via ABC system (n-C16:1, periplasm) (PGP161abcpp)
   ATP [cytosol] + H2O [cytosol] + Phosphatidylglycerophosphate (dihexadec-9-enoyl, n-C16:1) [cytosol] → ADP [cytosol] + H+ [cytosol] + Phosphate [cytosol] + Phosphatidylglycerophosphate (dihexadec-9-enoyl, n-C16:1) [periplasm]
   Genes: FBAL_RS10490 [WP_013345571_1] or FBAL_RS11095 [WP_013345698_1] or msbA [WP_013346010_1]

135. Phosphatidylglycerophosphate transport via ABC system (n-C18:0, periplasm) (PGP180abcpp)
   ATP [cytosol] + H2O [cytosol] + Phosphatidylglycerophosphate (dioctadecanoyl, n-C18:0) [cytosol] → ADP [cytosol] + H+ [cytosol] + Phosphate [cytosol] + Phosphatidylglycerophosphate (dioctadecanoyl, n-C18:0) [periplasm]
   Genes: FBAL_RS10490 [WP_013345571_1] or FBAL_RS11095 [WP_013345698_1] or msbA [WP_013346010_1]

136. Phosphatidylglycerophosphate transport via ABC system (n-C18:1, periplasm) (PGP181abcpp)
   ATP [cytosol] + H2O [cytosol] + Phosphatidylglycerophosphate (dioctadec-11-enoyl, n-C18:1) [cytosol] → ADP [cytosol] + H+ [cytosol] + Phosphate [cytosol] + Phosphatidylglycerophosphate (dioctadec-11-enoyl, n-C18:1) [periplasm]
   Genes: FBAL_RS10490 [WP_013345571_1] or FBAL_RS11095 [WP_013345698_1] or msbA [WP_013346010_1]

137. Phosphate transport in via three Na+ symporter (periplasm) (PIt7ipp)
   3 Sodium [periplasm] + Phosphate [periplasm] → 3 Sodium [cytosol] + Phosphate [cytosol]
   Genes: FBAL_RS17650 [WP_013346954_1]

138. Pantothenate sodium symporter (periplasm) (PNTOt4pp)
   Sodium [periplasm] + (R)-Pantothenate [periplasm] → Sodium [cytosol] + (R)-Pantothenate [cytosol]
   Genes: panF [WP_013346055_1]

139. Propanal transport via channel (periplasm) (PPALtpp)
   Propanal [cytosol] ⇌ Propanal [periplasm]

140. H+/Propionate symporter (periplasm) (PPAt2pp)
   H+ [periplasm] + Propionate (n-C3:0) [periplasm] → H+ [cytosol] + Propionate (n-C3:0) [cytosol]
   Genes: FBAL_RS12310 [WP_013345918_1]

141. Na+/Propionate symporter (periplasm) (PPAt4pp)
   Sodium [periplasm] + Propionate (n-C3:0) [periplasm] → Sodium [cytosol] + Propionate (n-C3:0) [cytosol]
   Genes: FBAL_RS12310 [WP_013345918_1] or putP [WP_013346150_1]

142. 3-phenylpropionate transport via proton symport, reversible (periplasm) (PPPNt2rpp)
   H+ [periplasm] + Phenylpropanoate [periplasm] ⇌ H+ [cytosol] + Phenylpropanoate [cytosol]
   Genes: FBAL_RS13475 [WP_013346128_1]

143. L-Prolinylglycine (Pro-Gly) transport via ABC system (periplasm) (PROGLYabcpp)
   ATP [cytosol] + H2O [cytosol] + L-Prolinylglycine [periplasm] → ADP [cytosol] + H+ [cytosol] + Phosphate [cytosol] + L-Prolinylglycine [cytosol]

144. Na+/Proline-L symporter (periplasm) (PROt4pp)
   Sodium [periplasm] + L-Proline [periplasm] → Sodium [cytosol] + L-Proline [cytosol]
   Genes: putP [WP_013346150_1]

145. Putrescine transport via ABC system (periplasm) (PTRCabcpp), EC 3.6.3.31
   ATP [cytosol] + H2O [cytosol] + Putrescine [periplasm] → ADP [cytosol] + H+ [cytosol] + Phosphate [cytosol] + Putrescine [cytosol]
   Genes: (FBAL_RS05855 [WP_013344654_1] and potA [WP_013344655_1] and potH [WP_013344656_1] and WP_013344657.1) or (FBAL_RS06125 [WP_013344708_1] and potC [WP_013344709_1] and potB [WP_013344710_1] and potA [WP_013344711_1])

146. Pyruvate transport via sodium symport (PYRt4pp)
   Sodium [periplasm] + Pyruvate [periplasm] → Sodium [cytosol] + Pyruvate [cytosol]
   Genes: FBAL_RS12310 [WP_013345918_1]

147. D-ribose transport via ABC system (periplasm) (RIBabcpp), EC 3.6.3.17
   ATP [cytosol] + H2O [cytosol] + D-Ribose [periplasm] → ADP [cytosol] + H+ [cytosol] + Phosphate [cytosol] + D-Ribose [cytosol]
   Genes: rbsC [WP_013346222_1] and rbsA [WP_013346223_1] and rbsD [WP_013346224_1] and WP_083771284.1

148. L-serine reversible transport via proton symport (periplasm) (SERt2rpp)
   H+ [periplasm] + L-Serine [periplasm] ⇌ H+ [cytosol] + L-Serine [cytosol]
   Genes: FBAL_RS17025 [WP_013346830_1]

149. L-serine via sodium symport (periplasm) (SERt4pp)
   Sodium [periplasm] + L-Serine [periplasm] → Sodium [cytosol] + L-Serine [cytosol]
   Genes: sstT [WP_013346319_1]

150. D-tartrate transport via proton symport (3 H) (periplasm) (TARTt2_3pp)
   3 H+ [periplasm] + D-tartrate [periplasm] → 3 H+ [cytosol] + D-tartrate [cytosol]
   Genes: FBAL_RS02145 [WP_013343930_1]

151. Taurine transport via ABC system (periplasm) (TAURabcpp), EC 3.6.3.36
   ATP [cytosol] + H2O [cytosol] + Taurine [periplasm] → ADP [cytosol] + H+ [cytosol] + Phosphate [cytosol] + Taurine [cytosol]

152. Trehalose transport via PEP:Pyr PTS (periplasm) (TREptspp), EC 2.7.1.69
   Phosphoenolpyruvate [cytosol] + Trehalose [periplasm] → Pyruvate [cytosol] + Alpha,alpha'-Trehalose 6-phosphate [cytosol]

153. L-tryptophan reversible transport via proton symport (periplasm) (TRPt2rpp)
   H+ [periplasm] + L-Tryptophan [periplasm] ⇌ H+ [cytosol] + L-Tryptophan [cytosol]
   Genes: FBAL_RS03905 [WP_013344275_1]

154. L-tyrosine reversible transport via proton symport (periplasm) (TYRt2rpp)
   H+ [periplasm] + L-Tyrosine [periplasm] ⇌ H+ [cytosol] + L-Tyrosine [cytosol]
   Genes: FBAL_RS03595 [WP_013344215_1]

155. L-valine reversible transport via proton symport (periplasm) (VALt2rpp)
   H+ [periplasm] + L-Valine [periplasm] ⇌ H+ [cytosol] + L-Valine [cytosol]
   Genes: brnQ [WP_013346578_1]

156. Arginine/agmatine antiport (periplasm) (ARGAGMt7pp)
   Agmatine [cytosol] + L-Arginine [periplasm] ⇌ L-Arginine [cytosol] + Agmatine [periplasm]
   Genes: yjeH [WP_013346559_1]

157. L-arginine transport out via proton antiport (cytoplasm to periplasm) (ARGt3pp)
   L-Arginine [cytosol] + H+ [periplasm] → H+ [cytosol] + L-Arginine [periplasm]
   Genes: FBAL_RS18760 [WP_013347176_1]

158. Arsenate reversible transport via symport (periplasm) (ASO4rt2rpp)
   H+ [periplasm] + Arsenate [periplasm] ⇌ Arsenate [cytosol] + H+ [cytosol]

159. Arsenate transporter via sodium antiport (periplasm) (ASO4t4pp)
   Arsenate [cytosol] + Sodium [periplasm] → Sodium [cytosol] + Arsenate [periplasm]
   Genes: arsB [WP_013343909_1]

160. D-arabinose transport via proton symport (periplasm) (DARBt2rpp)
   H+ [periplasm] + D Arabinose [periplasm] → H+ [cytosol] + D Arabinose [cytosol]
   Genes: FBAL_RS16675 [WP_013346762_1]

161. D-arabinose transport via proton antiport (periplasm) (DARBt3ipp)
   H+ [periplasm] + D Arabinose [cytosol] → H+ [cytosol] + D Arabinose [periplasm]
   Genes: FBAL_RS06605 [WP_013344805_1] or FBAL_RS13915 [WP_013346219_1]

162. Formate transport via proton symport (uptake only, periplasm) (FORt2pp)
   Formate [periplasm] + H+ [periplasm] → Formate [cytosol] + H+ [cytosol]
   Genes: WP_013344959.1 or focA [WP_013344961_1]

163. Formate transport via diffusion (cytoplasm to periplasm) (FORtppi)
   Formate [cytosol] → Formate [periplasm]
   Genes: WP_013344959.1 or focA [WP_013344961_1]

164. Oxalate:Formate antiporter (periplasm) (OXFOt4pp)
   Formate [cytosol] + Oxalate [periplasm] ⇌ Oxalate [cytosol] + Formate [periplasm]
   Genes: FBAL_RS12970 [WP_013346051_1]

165. Indole transport via proton symport, irreversible (periplasm) (INDOLEt2pp)
   H+ [cytosol] + Indole [cytosol] → H+ [periplasm] + Indole [periplasm]
   Genes: FBAL_RS08905 [WP_013345270_1] or (FBAL_RS08905 [WP_013345270_1] and FBAL_RS08910 [WP_013345271_1]) or (FBAL_RS08905 [WP_013345270_1] and FBAL_RS08910 [WP_013345271_1] and tolC [WP_013346792_1])

166. Indole transport via proton symport, reversible (periplasm) (INDOLEt2rpp)
   H+ [periplasm] + Indole [periplasm] ⇌ H+ [cytosol] + Indole [cytosol]
   Genes: FBAL_RS03905 [WP_013344275_1]

167. Melibiose transport in via symport (periplasm) (MELIBt2pp)
   H+ [periplasm] + Melibiose [periplasm] → H+ [cytosol] + Melibiose [cytosol]
   Genes: FBAL_RS00355 [WP_013343584_1]

168. Melibiose transport in via antiport (periplasm) (MELIBt3ipp)
   Melibiose [cytosol] + H+ [periplasm] → H+ [cytosol] + Melibiose [periplasm]
   Genes: FBAL_RS06605 [WP_013344805_1]

169. Spermidine transport via ABC system (periplasm) (SPMDabcpp), EC 3.6.3.31
   ATP [cytosol] + H2O [cytosol] + Spermidine [periplasm] → ADP [cytosol] + H+ [cytosol] + Phosphate [cytosol] + Spermidine [cytosol]
   Genes: FBAL_RS06125 [WP_013344708_1] and potC [WP_013344709_1] and potB [WP_013344710_1] and potA [WP_013344711_1]

170. Spermidine transport out via proton antiport (periplasm) (SPMDt3pp)
   Spermidine [cytosol] + H+ [periplasm] → H+ [cytosol] + Spermidine [periplasm]
   Genes: FBAL_RS11190 [WP_013345717_1] and FBAL_RS11185 [WP_041251696_1]

171. L-threonine efflux transport via proton antiport (periplasm) (THRt2pp)
   L-Threonine [cytosol] + H+ [periplasm] → H+ [cytosol] + L-Threonine [periplasm]
   Genes: FBAL_RS02930 [WP_013344084_1]

172. L-threonine  via sodium symport (periplasm) (THRt4pp)
   Sodium [periplasm] + L-Threonine [periplasm] → Sodium [cytosol] + L-Threonine [cytosol]
   Genes: sstT [WP_013346319_1]